A KEGG organism pathway
Organism: Typha angustifolia (narrow-leaf cattail) (Eukaryotes > Plants > Monocots > Cattail family)
Projected from a reference pathway through KEGG orthologs, so not all of it need apply to this organism.
Only part of this genome's gene assignments is listed here.

[Genes]
* 140771839: signal recognition particle subunit SRP14 [K03104]
* 140778413: signal recognition particle subunit SRP68 [K03107]
* 140773078: signal recognition particle subunit SRP72 [K03108]
* 140773930: signal recognition particle subunit SRP9 [K03109]
* 140772582: fused signal recognition particle receptor [K03110]
* 140773898: sec-independent protein translocase protein TatC [K03118]
* 140763103: mitochondrial inner membrane protein OXA1-like [K03217]
* 140767814: mitochondrial inner membrane protein OXA1-like [K03217]
* 140771853: ALBINO3-like protein 1, chloroplastic [K03217]
* 140776259: inner membrane protein PPF-1, chloroplastic isoform X1 [K03217]
* 140766756: protein transport protein Sec61 subunit gamma-like [K07342]
* 140772187: protein transport protein Sec61 subunit gamma [K07342]
* 140760340: translocation protein SEC63 [K09540]
* 140773807: mitochondrial ATP-independent inner membrane protease subunit 1a [K09647; EC 3.4.21.-]
* 140775767: uncharacterized protein [K09648; EC 3.4.21.-]
* 140767529: uncharacterized protein [K10956]
* 140772799: translocation protein SEC62 [K12275]
* 140761580: signal peptidase complex subunit 1 [K12946; EC 3.4.-.-]
* 140770206: signal peptidase complex subunit 3B-like [K12948; EC 3.4.-.-]
* 140758407: signal peptidase I [K13280; EC 3.4.21.89]
* 140767110: signal recognition particle receptor subunit alpha [K13431]
* 140779013: protein GET4 [K23387]
* 140766728: SRP-independent targeting protein 2 [K27164]

Name of this pathway: Protein export - Typha angustifolia (narrow-leaf cattail)
KEGG pathway tang03060
Class: Genetic Information Processing > Folding, sorting and degradation
